# A6HV52
Organism: Rattus norvegicus (translated from human by orthology)
Identifier: A6HV52

Regulation collected from pathway and interaction resources:
1. A6HV52 acts on A6HV52 [HINT, iPTMnet; PMID 17925405, 26101569, 26598975, 26824386, 30699057, 33513288]
2. Signalling regulators without a cited paper, each activates A6HV52: Csnk2a1 [PhosphoNetworks, Wang]
3. Binding partners, no direction known: Hmga2 [Lit-BM-17, SPIKE; PMID 16293633, 17145710]; Mrpl38 [HINT, IntAct; PMID 33961781, 23455924]